Pentose and glucuronate interconversion in Melissococcus plutonius ATCC 35311

Class: Carbohydrate metabolism. Proteins placed by automatic annotation (unreviewed entries).

Member: mannonate dehydratase (EC 4.2.1.8). Genes: uxuA (MPTP_1465, F3YBL6)
  D-mannonate = 2-dehydro-3-deoxy-D-gluconate + H2O [RHEA:20097]
Member: glucuronate isomerase (EC 5.3.1.12). Genes: uxaC (MPTP_1938, F3YCV0)
  aldehydo-D-galacturonate = keto-D-tagaturonate [RHEA:27702]
  D-glucuronate = D-fructuronate [RHEA:13049]
